N-acetylneuraminate degradation in Micromonospora siamensis

Class: Amino-sugar metabolism. Proteins placed by automatic annotation (unreviewed entries).

Sub-pathway: D-fructose 6-phosphate from N-acetylneuraminate
Step 3 of 5: N-acylglucosamine-6-phosphate 2-epimerase (EC 5.1.3.9). Genes: nanE (GA0074704_3910, A0A1C5IXA0)
  an N-acyl-D-glucosamine 6-phosphate = an N-acyl-D-mannosamine 6-phosphate [RHEA:23932]
